Organism: Perkinsus marinus ATCC 50983. Proteins placed by automatic annotation (unreviewed entries).

Other members. Genes: Pmar_PMAR012334 (C5K723), Pmar_PMAR022570 (C5KFH4), Pmar_PMAR017480 (C5KG28), Pmar_PMAR003543 (C5KHL8), Pmar_PMAR003544 (C5KHL9), Pmar_PMAR015324 (C5KLA6), Pmar_PMAR022889 (C5KLE9), Pmar_PMAR022890 (C5KLF0), Pmar_PMAR013533 (C5KLG2), Pmar_PMAR000087 (C5KPV3), Pmar_PMAR014041 (C5KQV5), Pmar_PMAR022730 (C5L6R0), Pmar_PMAR008849 (C5L8N8), Pmar_PMAR011718 (C5LCI9), Pmar_PMAR019305 (C5LGS5), Pmar_PMAR011271 (C5LQL3), Pmar_PMAR002808 (C5LS91)

Pathway: phosphatidylethanolamine biosynthesis (phospholipid metabolism) in Perkinsus marinus ATCC 50983.
